# Valine, leucine and isoleucine biosynthesis - Mammaliicoccus sciuri
KEGG pathway sscu00290
Organism: Mammaliicoccus sciuri (Prokaryotes > Bacteria > Bacilli > Mammaliicoccus)
Projected from a reference pathway through KEGG orthologs, so not all of it need apply to this organism.
Class: Metabolism > Amino acid metabolism

Valine/isoleucine biosynthesis, pyruvate => valine / 2-oxobutanoate => isoleucine (module M00019, complete in this genome):
1. Pyruvate => (S)-2-Acetolactate. (S)-2-Acetolactate + CO2 <=> 2 Pyruvate (R00226, EC 2.2.1.6). Catalysed by acetolactate synthase I/II/III large subunit: ilvB (CEP64_03095); acetolactate synthase I/III small subunit: ilvN (CEP64_03090).
2. (S)-2-Acetolactate <=> 3-Hydroxy-3-methyl-2-oxobutanoic acid (R05071, EC 1.1.1.86). Catalysed by ketol-acid reductoisomerase: CEP64_03085.
3. 3-Hydroxy-3-methyl-2-oxobutanoic acid <=> (R)-2,3-Dihydroxy-3-methylbutanoate. (R)-2,3-Dihydroxy-3-methylbutanoate + NADP+ <=> 3-Hydroxy-3-methyl-2-oxobutanoic acid + NADPH + H+ (R04440, EC 1.1.1.86). Catalysed by ketol-acid reductoisomerase: CEP64_03085.
  Alternative to steps 2-3: (S)-2-Acetolactate => (R)-2,3-Dihydroxy-3-methylbutanoate. (R)-2,3-Dihydroxy-3-methylbutanoate + NADP+ <=> (S)-2-Acetolactate + NADPH + H+ (R04439, EC 1.1.1.86). Catalysed by ketol-acid reductoisomerase: CEP64_03085.
4. (R)-2,3-Dihydroxy-3-methylbutanoate => 3-Methyl-2-oxobutanoic acid. (R)-2,3-Dihydroxy-3-methylbutanoate <=> 3-Methyl-2-oxobutanoic acid + H2O (R04441, EC 4.2.1.9). Catalysed by dihydroxy-acid dehydratase: ilvD (CEP64_03100).
5. 3-Methyl-2-oxobutanoic acid => L-Valine. L-Valine + 2-Oxoglutarate <=> 3-Methyl-2-oxobutanoic acid + L-Glutamate (R01214, EC 2.6.1.42). Catalysed by branched-chain amino acid aminotransferase: CEP64_07695, CEP64_11510.
6. New starting compound: 2-Oxobutanoate => (S)-2-Aceto-2-hydroxybutanoate. Pyruvate + 2-Oxobutanoate <=> (S)-2-Aceto-2-hydroxybutanoate + CO2 (R08648, EC 2.2.1.6). Catalysed by acetolactate synthase I/II/III large subunit: ilvB; acetolactate synthase I/III small subunit: ilvN.
7. (S)-2-Aceto-2-hydroxybutanoate <=> (R)-3-Hydroxy-3-methyl-2-oxopentanoate (R05069, EC 1.1.1.86). Catalysed by ketol-acid reductoisomerase: CEP64_03085.
8. (R)-3-Hydroxy-3-methyl-2-oxopentanoate <=> (R)-2,3-Dihydroxy-3-methylpentanoate. (R)-2,3-Dihydroxy-3-methylpentanoate + NADP+ <=> (R)-3-Hydroxy-3-methyl-2-oxopentanoate + NADPH + H+ (R05068, EC 1.1.1.86). Catalysed by ketol-acid reductoisomerase: CEP64_03085.
9. (R)-2,3-Dihydroxy-3-methylpentanoate => (S)-3-Methyl-2-oxopentanoic acid. (R)-2,3-Dihydroxy-3-methylpentanoate <=> (S)-3-Methyl-2-oxopentanoic acid + H2O (R05070, EC 4.2.1.9). Catalysed by dihydroxy-acid dehydratase: ilvD.
10. (S)-3-Methyl-2-oxopentanoic acid => L-Isoleucine. L-Isoleucine + 2-Oxoglutarate <=> (S)-3-Methyl-2-oxopentanoic acid + L-Glutamate (R02199, EC 2.6.1.42). Catalysed by branched-chain amino acid aminotransferase: CEP64_07695, CEP64_11510.

Leucine biosynthesis, 2-oxoisovalerate => 2-oxoisocaproate (module M00432, complete in this genome):
1. 3-Methyl-2-oxobutanoic acid + Acetyl-CoA => alpha-Isopropylmalate. alpha-Isopropylmalate + CoA <=> Acetyl-CoA + 3-Methyl-2-oxobutanoic acid + H2O (R01213, EC 2.3.3.13). Catalysed by 2-isopropylmalate synthase: CEP64_03080.
2. alpha-Isopropylmalate <=> (2R,3S)-3-Isopropylmalate. alpha-Isopropylmalate <=> 2-Isopropylmaleate + H2O (R03968, EC 4.2.1.33). Catalysed by 3-isopropylmalate/(R)-2-methylmalate dehydratase large subunit: leuC (CEP64_03070); 3-isopropylmalate/(R)-2-methylmalate dehydratase small subunit: leuD (CEP64_03065). Then: (2R,3S)-3-Isopropylmalate <=> 2-Isopropylmaleate + H2O (R04001, EC 4.2.1.33). Catalysed by 3-isopropylmalate/(R)-2-methylmalate dehydratase large subunit: leuC; 3-isopropylmalate/(R)-2-methylmalate dehydratase small subunit: leuD.
3. (2R,3S)-3-Isopropylmalate => 4-Methyl-2-oxopentanoate. (2R,3S)-3-Isopropylmalate + NAD+ <=> (2S)-2-Isopropyl-3-oxosuccinate + NADH + H+ (R04426, EC 1.1.1.85). Catalysed by 3-isopropylmalate dehydrogenase: leuB (CEP64_03075). Then: 4-Methyl-2-oxopentanoate + CO2 <=> (2S)-2-Isopropyl-3-oxosuccinate (R01652). Non-enzymatic.

Isoleucine biosynthesis, pyruvate => 2-oxobutanoate (module M00535, partly present):
1. Pyruvate => (R)-2-Methylmalate. Reaction R07399. No gene is listed for this step.
2. (R)-2-Methylmalate => 2-Methylmaleate. (R)-2-Methylmalate <=> 2-Methylmaleate + H2O (R03896, EC 4.2.1.35). Catalysed by 3-isopropylmalate/(R)-2-methylmalate dehydratase large subunit: leuC; 3-isopropylmalate/(R)-2-methylmalate dehydratase small subunit: leuD.
3. 2-Methylmaleate => D-erythro-3-Methylmalate. 2-Methylmaleate + H2O <=> D-erythro-3-Methylmalate (R03898, EC 4.2.1.35). Catalysed by 3-isopropylmalate/(R)-2-methylmalate dehydratase large subunit: leuC; 3-isopropylmalate/(R)-2-methylmalate dehydratase small subunit: leuD.
4. D-erythro-3-Methylmalate => 2-Oxobutanoate. 2-Oxobutanoate + CO2 + NADH + H+ <=> D-erythro-3-Methylmalate + NAD+ (R00994, EC 1.1.1.85). Catalysed by 3-isopropylmalate dehydrogenase: leuB.

Further reactions:
  L-Threonine => 2-Oxobutanoate. L-Threonine <=> 2-Oxobutanoate + Ammonia (R00996, EC 4.3.1.19). Catalysed by threonine dehydratase: CEP64_03060.
  3-Methyl-2-oxobutanoic acid => L-Valine. L-Valine + H2O + NAD+ <=> 3-Methyl-2-oxobutanoic acid + Ammonia + NADH + H+ (R01434, EC 1.4.1.9). Catalysed by leucine dehydrogenase: CEP64_05740.
  (S)-3-Methyl-2-oxopentanoic acid => L-Isoleucine. L-Isoleucine + NAD+ + H2O <=> (S)-3-Methyl-2-oxopentanoic acid + Ammonia + NADH + H+ (R02196, EC 1.4.1.9). Catalysed by leucine dehydrogenase: CEP64_05740.
  L-Leucine <=> 4-Methyl-2-oxopentanoate. L-Leucine + H2O + NAD+ <=> 4-Methyl-2-oxopentanoate + Ammonia + NADH + H+ (R01088, EC 1.4.1.9). Catalysed by leucine dehydrogenase: CEP64_05740.
  L-Leucine <=> 4-Methyl-2-oxopentanoate. L-Leucine + 2-Oxoglutarate <=> 4-Methyl-2-oxopentanoate + L-Glutamate (R01090, EC 2.6.1.42). Catalysed by branched-chain amino acid aminotransferase: CEP64_07695, CEP64_11510.

Modules complete in this genome:
  Valine/isoleucine biosynthesis, pyruvate => valine / 2-oxobutanoate => isoleucine (M00019)
  Isoleucine biosynthesis, threonine => 2-oxobutanoate => isoleucine (M00570)
  Leucine biosynthesis, 2-oxoisovalerate => 2-oxoisocaproate (M00432)
